Organism: Trichococcus palustris. Proteins placed by automatic annotation (unreviewed entries).

Sub-pathway: formate from pyruvate
Step 1 of 1: formate C-acetyltransferase (EC 2.3.1.54). Genes: Tpal_589 (A0A143Y9D4)
  formate + acetyl-CoA = pyruvate + CoA [RHEA:11844]

Pathway: pyruvate fermentation (fermentation) in Trichococcus palustris.
